Pathway: Fatty acid biosynthesis - Cytobacillus spongiae
KEGG pathway cspg00061
Organism: Cytobacillus spongiae (Prokaryotes > Bacteria > Bacilli > Cytobacillus)
Genes are placed on KEGG's reference pathway by orthology. The organism may not use every step.
Class: Metabolism > Lipid metabolism

[Fatty acid biosynthesis, elongation (module M00083, complete in this genome)]
1) Acetyl-[acyl-carrier protein] + Malonyl-[acyl-carrier protein] => Acetoacetyl-[acp]. Acetyl-[acyl-carrier protein] + Malonyl-[acyl-carrier protein] <=> Acetoacetyl-[acp] + CO2 + Acyl-carrier protein (R04355, EC 2.3.1.179). Catalysed by 3-oxoacyl-[acyl-carrier-protein] synthase II: fabF (LS684_06080).
2) Acetoacetyl-[acp] <=> (3R)-3-Hydroxybutanoyl-[acyl-carrier protein]. (3R)-3-Hydroxybutanoyl-[acyl-carrier protein] + NADP+ <=> Acetoacetyl-[acp] + NADPH + H+ (R04533, EC 1.1.1.100). Catalysed by 3-oxoacyl-[acyl-carrier protein] reductase: LS684_02755, fabG (LS684_05695), fabG (LS684_08070), LS684_08585, fabG (LS684_09325), LS684_12225, LS684_20610, fabG (LS684_22755), LS684_23885.
3) (3R)-3-Hydroxybutanoyl-[acyl-carrier protein] <=> But-2-enoyl-[acyl-carrier protein]. (3R)-3-Hydroxybutanoyl-[acyl-carrier protein] <=> But-2-enoyl-[acyl-carrier protein] + H2O (R04428, EC 4.2.1.59). Catalysed by 3-hydroxyacyl-[acyl-carrier-protein] dehydratase: fabZ (LS684_19095).
4) But-2-enoyl-[acyl-carrier protein] <=> Butyryl-[acp]. Butyryl-[acp] + NAD+ <=> But-2-enoyl-[acyl-carrier protein] + NADH + H+ (R04429, EC 1.3.1.9). Catalysed by enoyl-[acyl-carrier protein] reductase I: fabI (LS684_06250); enoyl-[acyl-carrier protein] reductase / trans-2-enoyl-CoA reductase (NAD+): LS684_09340. Alternatively: Butyryl-[acp] + NADP+ <=> But-2-enoyl-[acyl-carrier protein] + NADPH + H+ (R04430, EC 1.3.1.10, 1.3.1.104). Catalysed by enoyl-[acyl-carrier protein] reductase I: fabI; enoyl-[acyl-carrier protein] reductase III: fabL (LS684_03950).
5) Butyryl-[acp] + Malonyl-[acyl-carrier protein] => 3-Oxohexanoyl-[acp]. Butyryl-[acp] + Malonyl-[acyl-carrier protein] <=> 3-Oxohexanoyl-[acp] + CO2 + Acyl-carrier protein (R04952, EC 2.3.1.179). Catalysed by 3-oxoacyl-[acyl-carrier-protein] synthase II: fabF.
6) 3-Oxohexanoyl-[acp] <=> (3R)-3-Hydroxyhexanoyl-[acyl-carrier protein]. (3R)-3-Hydroxyhexanoyl-[acyl-carrier protein] + NADP+ <=> 3-Oxohexanoyl-[acp] + NADPH + H+ (R04953, EC 1.1.1.100). Catalysed by 3-oxoacyl-[acyl-carrier protein] reductase: LS684_02755, fabG, LS684_08585, LS684_12225, LS684_20610, LS684_23885.
7) (3R)-3-Hydroxyhexanoyl-[acyl-carrier protein] <=> trans-Hex-2-enoyl-[acp]. (3R)-3-Hydroxyhexanoyl-[acyl-carrier protein] <=> trans-Hex-2-enoyl-[acp] + H2O (R04954, EC 4.2.1.59). Catalysed by 3-hydroxyacyl-[acyl-carrier-protein] dehydratase: fabZ.
8) trans-Hex-2-enoyl-[acp] <=> Hexanoyl-[acp]. Hexanoyl-[acp] + NAD+ <=> trans-Hex-2-enoyl-[acp] + NADH + H+ (R04955, EC 1.3.1.9). Catalysed by enoyl-[acyl-carrier protein] reductase I: fabI; enoyl-[acyl-carrier protein] reductase / trans-2-enoyl-CoA reductase (NAD+): LS684_09340. Alternatively: Hexanoyl-[acp] + NADP+ <=> trans-Hex-2-enoyl-[acp] + NADPH + H+ (R04956, EC 1.3.1.10, 1.3.1.104). Catalysed by enoyl-[acyl-carrier protein] reductase I: fabI; enoyl-[acyl-carrier protein] reductase III: fabL.
9) Hexanoyl-[acp] + Malonyl-[acyl-carrier protein] => 3-Oxooctanoyl-[acp]. Hexanoyl-[acp] + Malonyl-[acyl-carrier protein] <=> 3-Oxooctanoyl-[acp] + CO2 + Acyl-carrier protein (R04957, EC 2.3.1.179). Catalysed by 3-oxoacyl-[acyl-carrier-protein] synthase II: fabF.
10) 3-Oxooctanoyl-[acp] <=> (3R)-3-Hydroxyoctanoyl-[acyl-carrier protein]. (3R)-3-Hydroxyoctanoyl-[acyl-carrier protein] + NADP+ <=> 3-Oxooctanoyl-[acp] + NADPH + H+ (R04536, EC 1.1.1.100). Catalysed by 3-oxoacyl-[acyl-carrier protein] reductase: LS684_02755, fabG, LS684_08585, LS684_12225, LS684_20610, LS684_23885.
11) (3R)-3-Hydroxyoctanoyl-[acyl-carrier protein] <=> trans-Oct-2-enoyl-[acp]. (3R)-3-Hydroxyoctanoyl-[acyl-carrier protein] <=> trans-Oct-2-enoyl-[acp] + H2O (R04537, EC 4.2.1.59). Catalysed by 3-hydroxyacyl-[acyl-carrier-protein] dehydratase: fabZ.
12) trans-Oct-2-enoyl-[acp] <=> Octanoyl-[acp]. Octanoyl-[acp] + NAD+ <=> trans-Oct-2-enoyl-[acp] + NADH + H+ (R04958, EC 1.3.1.9). Catalysed by enoyl-[acyl-carrier protein] reductase I: fabI; enoyl-[acyl-carrier protein] reductase / trans-2-enoyl-CoA reductase (NAD+): LS684_09340. Alternatively: Octanoyl-[acp] + NADP+ <=> trans-Oct-2-enoyl-[acp] + NADPH + H+ (R04959, EC 1.3.1.10, 1.3.1.104). Catalysed by enoyl-[acyl-carrier protein] reductase I: fabI; enoyl-[acyl-carrier protein] reductase III: fabL.
13) Octanoyl-[acp] + Malonyl-[acyl-carrier protein] => 3-Oxodecanoyl-[acp]. Octanoyl-[acp] + Malonyl-[acyl-carrier protein] <=> 3-Oxodecanoyl-[acp] + CO2 + Acyl-carrier protein (R04960, EC 2.3.1.179). Catalysed by 3-oxoacyl-[acyl-carrier-protein] synthase II: fabF.
14) 3-Oxodecanoyl-[acp] <=> (3R)-3-Hydroxydecanoyl-[acyl-carrier protein]. (3R)-3-Hydroxydecanoyl-[acyl-carrier protein] + NADP+ <=> 3-Oxodecanoyl-[acp] + NADPH (R04534, EC 1.1.1.100). Catalysed by 3-oxoacyl-[acyl-carrier protein] reductase: LS684_02755, fabG, LS684_08585, LS684_12225, LS684_20610, LS684_23885.
15) (3R)-3-Hydroxydecanoyl-[acyl-carrier protein] <=> trans-Dec-2-enoyl-[acp]. (3R)-3-Hydroxydecanoyl-[acyl-carrier protein] <=> trans-Dec-2-enoyl-[acp] + H2O (R04535, EC 4.2.1.59). Catalysed by 3-hydroxyacyl-[acyl-carrier-protein] dehydratase: fabZ.
16) trans-Dec-2-enoyl-[acp] <=> Decanoyl-[acp]. Decanoyl-[acp] + NAD+ <=> trans-Dec-2-enoyl-[acp] + NADH + H+ (R04961, EC 1.3.1.9). Catalysed by enoyl-[acyl-carrier protein] reductase I: fabI; enoyl-[acyl-carrier protein] reductase / trans-2-enoyl-CoA reductase (NAD+): LS684_09340. Alternatively: Decanoyl-[acp] + NADP+ <=> trans-Dec-2-enoyl-[acp] + NADPH + H+ (R04962, EC 1.3.1.10, 1.3.1.104). Catalysed by enoyl-[acyl-carrier protein] reductase I: fabI; enoyl-[acyl-carrier protein] reductase III: fabL.
17) Decanoyl-[acp] + Malonyl-[acyl-carrier protein] => 3-Oxododecanoyl-[acp]. Decanoyl-[acp] + Malonyl-[acyl-carrier protein] <=> 3-Oxododecanoyl-[acp] + CO2 + Acyl-carrier protein (R04963, EC 2.3.1.179). Catalysed by 3-oxoacyl-[acyl-carrier-protein] synthase II: fabF.
18) 3-Oxododecanoyl-[acp] <=> (3R)-3-Hydroxydodecanoyl-[acyl-carrier protein]. (3R)-3-Hydroxydodecanoyl-[acyl-carrier protein] + NADP+ <=> 3-Oxododecanoyl-[acp] + NADPH + H+ (R04964, EC 1.1.1.100). Catalysed by 3-oxoacyl-[acyl-carrier protein] reductase: LS684_02755, fabG, LS684_08585, LS684_12225, LS684_20610, LS684_23885.
19) (3R)-3-Hydroxydodecanoyl-[acyl-carrier protein] <=> trans-Dodec-2-enoyl-[acp]. (3R)-3-Hydroxydodecanoyl-[acyl-carrier protein] <=> trans-Dodec-2-enoyl-[acp] + H2O (R04965, EC 4.2.1.59). Catalysed by 3-hydroxyacyl-[acyl-carrier-protein] dehydratase: fabZ.
20) trans-Dodec-2-enoyl-[acp] <=> Dodecanoyl-[acyl-carrier protein]. Dodecanoyl-[acyl-carrier protein] + NAD+ <=> trans-Dodec-2-enoyl-[acp] + NADH + H+ (R04724, EC 1.3.1.9). Catalysed by enoyl-[acyl-carrier protein] reductase I: fabI; enoyl-[acyl-carrier protein] reductase / trans-2-enoyl-CoA reductase (NAD+): LS684_09340. Alternatively: Dodecanoyl-[acyl-carrier protein] + NADP+ <=> trans-Dodec-2-enoyl-[acp] + NADPH + H+ (R04725, EC 1.3.1.10, 1.3.1.104). Catalysed by enoyl-[acyl-carrier protein] reductase I: fabI; enoyl-[acyl-carrier protein] reductase III: fabL.
21) Dodecanoyl-[acyl-carrier protein] + Malonyl-[acyl-carrier protein] => 3-Oxotetradecanoyl-[acp]. Dodecanoyl-[acyl-carrier protein] + Malonyl-[acyl-carrier protein] <=> 3-Oxotetradecanoyl-[acp] + CO2 + Acyl-carrier protein (R04726, EC 2.3.1.179). Catalysed by 3-oxoacyl-[acyl-carrier-protein] synthase II: fabF.
22) 3-Oxotetradecanoyl-[acp] <=> (3R)-3-Hydroxytetradecanoyl-[acyl-carrier protein]. (3R)-3-Hydroxytetradecanoyl-[acyl-carrier protein] + NADP+ <=> 3-Oxotetradecanoyl-[acp] + NADPH + H+ (R04566, EC 1.1.1.100). Catalysed by 3-oxoacyl-[acyl-carrier protein] reductase: LS684_02755, fabG, LS684_08585, LS684_12225, LS684_20610, LS684_23885.
23) (3R)-3-Hydroxytetradecanoyl-[acyl-carrier protein] <=> trans-Tetradec-2-enoyl-[acp]. (3R)-3-Hydroxytetradecanoyl-[acyl-carrier protein] <=> trans-Tetradec-2-enoyl-[acp] + H2O (R04568, EC 4.2.1.59). Catalysed by 3-hydroxyacyl-[acyl-carrier-protein] dehydratase: fabZ.
24) trans-Tetradec-2-enoyl-[acp] <=> Tetradecanoyl-[acp]. Tetradecanoyl-[acp] + NAD+ <=> trans-Tetradec-2-enoyl-[acp] + NADH + H+ (R04966, EC 1.3.1.9). Catalysed by enoyl-[acyl-carrier protein] reductase I: fabI; enoyl-[acyl-carrier protein] reductase / trans-2-enoyl-CoA reductase (NAD+): LS684_09340. Alternatively: Tetradecanoyl-[acp] + NADP+ <=> trans-Tetradec-2-enoyl-[acp] + NADPH + H+ (R04967, EC 1.3.1.10, 1.3.1.104). Catalysed by enoyl-[acyl-carrier protein] reductase I: fabI; enoyl-[acyl-carrier protein] reductase III: fabL.
25) Tetradecanoyl-[acp] + Malonyl-[acyl-carrier protein] => 3-Oxohexadecanoyl-[acp]. Tetradecanoyl-[acp] + Malonyl-[acyl-carrier protein] <=> 3-Oxohexadecanoyl-[acp] + CO2 + Acyl-carrier protein (R04968, EC 2.3.1.179). Catalysed by 3-oxoacyl-[acyl-carrier-protein] synthase II: fabF.
26) 3-Oxohexadecanoyl-[acp] <=> (3R)-3-Hydroxypalmitoyl-[acyl-carrier protein]. (3R)-3-Hydroxypalmitoyl-[acyl-carrier protein] + NADP+ <=> 3-Oxohexadecanoyl-[acp] + NADPH + H+ (R04543, EC 1.1.1.100). Catalysed by 3-oxoacyl-[acyl-carrier protein] reductase: LS684_02755, fabG, LS684_08585, LS684_12225, LS684_20610, LS684_23885.
27) (3R)-3-Hydroxypalmitoyl-[acyl-carrier protein] <=> trans-Hexadec-2-enoyl-[acp]. (3R)-3-Hydroxypalmitoyl-[acyl-carrier protein] <=> trans-Hexadec-2-enoyl-[acp] + H2O (R04544, EC 4.2.1.59). Catalysed by 3-hydroxyacyl-[acyl-carrier-protein] dehydratase: fabZ.
28) trans-Hexadec-2-enoyl-[acp] <=> Hexadecanoyl-[acp]. Hexadecanoyl-[acp] + NAD+ <=> trans-Hexadec-2-enoyl-[acp] + NADH + H+ (R04969, EC 1.3.1.9). Catalysed by enoyl-[acyl-carrier protein] reductase I: fabI; enoyl-[acyl-carrier protein] reductase / trans-2-enoyl-CoA reductase (NAD+): LS684_09340. Alternatively: Hexadecanoyl-[acp] + NADP+ <=> trans-Hexadec-2-enoyl-[acp] + NADPH + H+ (R04970, EC 1.3.1.10, 1.3.1.104). Catalysed by enoyl-[acyl-carrier protein] reductase I: fabI; enoyl-[acyl-carrier protein] reductase III: fabL.

[Fatty acid biosynthesis, initiation (module M00082, complete in this genome)]
1) Acetyl-CoA <=> Malonyl-CoA. ATP + Acetyl-CoA + HCO3- <=> ADP + Orthophosphate + Malonyl-CoA (R00742, EC 6.4.1.2). Catalysed by acetyl-CoA carboxylase, biotin carboxylase subunit: LS684_07660, accC (LS684_14180); acetyl-CoA carboxylase carboxyl transferase subunit alpha: accA (LS684_16070); acetyl-CoA carboxylase carboxyl transferase subunit beta: accD (LS684_16075); acetyl-CoA carboxylase biotin carboxyl carrier protein: LS684_07665, LS684_10840, accB (LS684_14185).
2) Malonyl-CoA => Malonyl-[acyl-carrier protein]. Malonyl-CoA + Acyl-carrier protein <=> CoA + Malonyl-[acyl-carrier protein] (R01626, EC 2.3.1.39). Catalysed by [acyl-carrier-protein] S-malonyltransferase: fabD (LS684_08065).
3) From the substrate of step 1: Acetyl-CoA => Acetyl-[acyl-carrier protein]. Reaction R01624. No gene is listed for this step.
4) Acetyl-[acyl-carrier protein] + Malonyl-[acyl-carrier protein] => Acetoacetyl-[acp]. Reaction R04355 (fabF), as in step 1 of module M00083.
* Alternative to steps 3-4: Acetyl-CoA + Malonyl-[acyl-carrier protein] => Acetoacetyl-[acp]. Acetyl-CoA + Malonyl-[acyl-carrier protein] <=> Acetoacetyl-[acp] + CoA + CO2 (R10707, EC 2.3.1.180). Catalysed by 3-oxoacyl-[acyl-carrier-protein] synthase III: LS684_05685, LS684_06075.

[Further reactions]
* Hexadecanoic acid => Palmitoyl-CoA. ATP + Hexadecanoic acid + CoA <=> AMP + Palmitoyl-CoA + Diphosphate (R01280, EC 6.2.1.3). Catalysed by long-chain-fatty-acid---CoA ligase: LS684_04845, LS684_05570, LS684_10795, LS684_15845.
* Acyl-[acyl-carrier protein] + Malonyl-[acyl-carrier protein] => 3-Oxoacyl-[acyl-carrier protein]. Acyl-[acyl-carrier protein] + Malonyl-[acyl-carrier protein] <=> 3-Oxoacyl-[acyl-carrier protein] + CO2 + Acyl-carrier protein (R02768, EC 2.3.1.179). Catalysed by 3-oxoacyl-[acyl-carrier-protein] synthase II: fabF.
* 3-Oxoacyl-[acyl-carrier protein] <=> (3R)-3-Hydroxyacyl-[acyl-carrier protein]. (3R)-3-Hydroxyacyl-[acyl-carrier protein] + NADP+ <=> 3-Oxoacyl-[acyl-carrier protein] + NADPH + H+ (R02767, EC 1.1.1.100). Catalysed by 3-oxoacyl-[acyl-carrier protein] reductase: LS684_02755, fabG, LS684_08585, LS684_12225, LS684_20610, LS684_23885.
* (3R)-3-Hydroxyacyl-[acyl-carrier protein] <=> trans-2,3-Dehydroacyl-[acyl-carrier protein]. (3R)-3-Hydroxyacyl-[acyl-carrier protein] <=> trans-2,3-Dehydroacyl-[acyl-carrier protein] + H2O (R10208, EC 4.2.1.59). Catalysed by 3-hydroxyacyl-[acyl-carrier-protein] dehydratase: fabZ.
* trans-2,3-Dehydroacyl-[acyl-carrier protein] <=> Acyl-[acyl-carrier protein]. Acyl-[acyl-carrier protein] + NAD+ <=> trans-2,3-Dehydroacyl-[acyl-carrier protein] + NADH + H+ (R01403, EC 1.3.1.9). Catalysed by enoyl-[acyl-carrier protein] reductase I: fabI; enoyl-[acyl-carrier protein] reductase / trans-2-enoyl-CoA reductase (NAD+): LS684_09340.
* trans-2,3-Dehydroacyl-[acyl-carrier protein] <=> Acyl-[acyl-carrier protein]. Acyl-[acyl-carrier protein] + NADP+ <=> trans-2,3-Dehydroacyl-[acyl-carrier protein] + NADPH + H+ (R01404, EC 1.3.1.10, 1.3.1.104). Catalysed by enoyl-[acyl-carrier protein] reductase I: fabI; enoyl-[acyl-carrier protein] reductase III: fabL.
* Hexadecanoyl-[acp] + Malonyl-[acyl-carrier protein] => 3-Oxostearoyl-[acp]. Hexadecanoyl-[acp] + Malonyl-[acyl-carrier protein] <=> 3-Oxostearoyl-[acp] + Acyl-carrier protein + CO2 (R07762, EC 2.3.1.179). Catalysed by 3-oxoacyl-[acyl-carrier-protein] synthase II: fabF.
* 3-Oxostearoyl-[acp] <=> (3R)-3-Hydroxyoctadecanoyl-[acyl-carrier protein]. 3-Oxostearoyl-[acp] + NADPH + H+ <=> (3R)-3-Hydroxyoctadecanoyl-[acyl-carrier protein] + NADP+ (R07763, EC 1.1.1.100). Catalysed by 3-oxoacyl-[acyl-carrier protein] reductase: LS684_02755, fabG, LS684_08585, LS684_12225, LS684_20610, LS684_23885.
* (3R)-3-Hydroxyoctadecanoyl-[acyl-carrier protein] <=> (2E)-Octadecenoyl-[acp]. (3R)-3-Hydroxyoctadecanoyl-[acyl-carrier protein] <=> (2E)-Octadecenoyl-[acp] + H2O (R07764, EC 2.3.1.-, 4.2.1.-). Catalysed by 3-hydroxyacyl-[acyl-carrier-protein] dehydratase: fabZ.
* (2E)-Octadecenoyl-[acp] <=> Octadecanoyl-[acyl-carrier protein]. (2E)-Octadecenoyl-[acp] + NADH + H+ <=> Octadecanoyl-[acyl-carrier protein] + NAD+ (R07765, EC 1.3.1.9). Catalysed by enoyl-[acyl-carrier protein] reductase I: fabI.
* Long-chain fatty acid => Long-chain acyl-CoA. ATP + Long-chain fatty acid + CoA <=> AMP + Diphosphate + Long-chain acyl-CoA (R00390, EC 6.2.1.3). Catalysed by long-chain-fatty-acid---CoA ligase: LS684_04845, LS684_05570, LS684_10795, LS684_15845.

[Other genes on the map]
* LS684_08075: acyl carrier protein [K02078]

[Compounds on the reference map, across all species]
Acetyl-CoA; Malonyl-CoA; Palmitoyl-CoA; Acyl-[acyl-carrier protein]; Acyl-carrier protein; Hexadecanoic acid; Malonate; Long-chain fatty acid; 3-Oxoacyl-[acyl-carrier protein]; trans-2,3-Dehydroacyl-[acyl-carrier protein]; (9Z)-Octadecenoic acid; Oleoyl-[acyl-carrier protein]; Malonyl-[acyl-carrier protein]; (3R)-3-Hydroxyacyl-[acyl-carrier protein]; Octadecanoic acid; Decanoic acid; Dodecanoic acid; Long-chain acyl-CoA; Acetyl-[acyl-carrier protein]; Octadecanoyl-[acyl-carrier protein]; cis-Dec-3-enoyl-[acp]; But-2-enoyl-[acyl-carrier protein]; (3R)-3-Hydroxybutanoyl-[acyl-carrier protein]; (3R)-3-Hydroxydecanoyl-[acyl-carrier protein]; (3R)-3-Hydroxyoctanoyl-[acyl-carrier protein]; (3R)-3-Hydroxypalmitoyl-[acyl-carrier protein]; (3R)-3-Hydroxytetradecanoyl-[acyl-carrier protein]; Dodecanoyl-[acyl-carrier protein]; Acetoacetyl-[acp]; Butyryl-[acp]; 3-Oxohexanoyl-[acp]; (3R)-3-Hydroxyhexanoyl-[acyl-carrier protein]; trans-Hex-2-enoyl-[acp]; Hexanoyl-[acp]; 3-Oxooctanoyl-[acp]; trans-Oct-2-enoyl-[acp]; Octanoyl-[acp]; 3-Oxodecanoyl-[acp]; trans-Dec-2-enoyl-[acp]; Decanoyl-[acp]; 3-Oxododecanoyl-[acp]; (3R)-3-Hydroxydodecanoyl-[acyl-carrier protein]; trans-Dodec-2-enoyl-[acp]; 3-Oxotetradecanoyl-[acp]; trans-Tetradec-2-enoyl-[acp]; Tetradecanoyl-[acp]; 3-Oxohexadecanoyl-[acp]; trans-Hexadec-2-enoyl-[acp]; Hexadecanoyl-[acp]; Octanoic acid; Tetradecanoic acid; (9Z)-Hexadecenoic acid; 3-Oxostearoyl-[acp]; (3R)-3-Hydroxyoctadecanoyl-[acyl-carrier protein]; (2E)-Octadecenoyl-[acp]; Hexadecenoyl-[acyl-carrier protein]; Long-chain acyl-[acyl-carrier protein]; n-7 Unsaturated acyl-[acyl-carrier protein]

[Modules complete in this genome]
* beta-Oxidation, acyl-CoA synthesis (M00086)
* Fatty acid biosynthesis, initiation (M00082)
* Fatty acid biosynthesis, elongation (M00083)

[Related pathways]
* Citrate cycle (TCA cycle); Fatty acid degradation; beta-Alanine metabolism; Glycerolipid metabolism; Glycerophospholipid metabolism; Pyruvate metabolism; Lipoic acid metabolism
